Arginine biosynthesis - Edwardsiella tarda
KEGG pathway etd00220
Organism: Edwardsiella tarda (Prokaryotes > Bacteria > Enterobacteria > Edwardsiella)
Genes are placed on KEGG's reference pathway by orthology. The organism may not use every step.
Class: Metabolism > Amino acid metabolism

[Ornithine biosynthesis, glutamate => ornithine (module M00028, complete in this genome)]
(1) L-Glutamate => N-Acetyl-L-glutamate. Acetyl-CoA + L-Glutamate <=> CoA + N-Acetyl-L-glutamate (R00259, EC 2.3.1.1). Catalysed by amino-acid N-acetyltransferase: ETAF_0655.
(2) N-Acetyl-L-glutamate => N-Acetyl-L-glutamate 5-phosphate. ATP + N-Acetyl-L-glutamate <=> ADP + N-Acetyl-L-glutamate 5-phosphate (R02649, EC 2.7.2.8). Catalysed by acetylglutamate kinase: ETAF_3143.
(3) N-Acetyl-L-glutamate 5-phosphate => N-Acetyl-L-glutamate 5-semialdehyde. N-Acetyl-L-glutamate 5-semialdehyde + Orthophosphate + NADP+ <=> N-Acetyl-L-glutamate 5-phosphate + NADPH + H+ (R03443, EC 1.2.1.38). Catalysed by N-acetyl-gamma-glutamyl-phosphate reductase: ETAF_3144.
(4) N-Acetyl-L-glutamate 5-semialdehyde => N-Acetylornithine. N-Acetylornithine + 2-Oxoglutarate <=> N-Acetyl-L-glutamate 5-semialdehyde + L-Glutamate (R02283, EC 2.6.1.11). Catalysed by acetylornithine/N-succinyldiaminopimelate aminotransferase: ETAF_2938.
(5) N-Acetylornithine => L-Ornithine. N-Acetylornithine + H2O <=> Acetate + L-Ornithine (R00669, EC 3.5.1.16). Catalysed by acetylornithine deacetylase: ETAF_3145.

[Arginine biosynthesis, ornithine => arginine (module M00844, complete in this genome)]
(1) Carbamoyl phosphate + L-Ornithine => L-Citrulline. Carbamoyl phosphate + L-Ornithine <=> Orthophosphate + L-Citrulline (R01398, EC 2.1.3.3). Catalysed by ornithine carbamoyltransferase: ETAF_2806.
(2) L-Citrulline + L-Aspartate => N-(L-Arginino)succinate. ATP + L-Citrulline + L-Aspartate <=> AMP + Diphosphate + N-(L-Arginino)succinate (R01954, EC 6.3.4.5). Catalysed by argininosuccinate synthase: ETAF_3142.
(3) N-(L-Arginino)succinate => L-Arginine + Fumarate. N-(L-Arginino)succinate <=> Fumarate + L-Arginine (R01086, EC 4.3.2.1). Catalysed by argininosuccinate lyase: ETAF_3141.

[Further reactions]
* N-Acetyl-L-citrulline => L-Citrulline. N-Acetyl-L-citrulline + H2O <=> Acetate + L-Citrulline (R09107, EC 3.5.1.16). Catalysed by acetylornithine deacetylase: ETAF_3145.
* Ammonia => L-Glutamine. ATP + L-Glutamate + Ammonia <=> ADP + Orthophosphate + L-Glutamine (R00253, EC 6.3.1.2). Catalysed by glutamine synthetase: ETAF_3155.
* Ammonia <=> Carbamoyl phosphate. ATP + Ammonia + HCO3- <=> ADP + Carbamoyl phosphate + H2O (R00150, EC 2.7.2.2). Catalysed by carbamate kinase: yqeA (ETAF_2864).
* L-Glutamate <=> Ammonia. L-Glutamate + NADP+ + H2O <=> 2-Oxoglutarate + Ammonia + NADPH + H+ (R00248, EC 1.4.1.4). Catalysed by glutamate dehydrogenase (NADP+): ETAF_3039.
* L-Glutamine => Ammonia. L-Glutamine + H2O <=> L-Glutamate + Ammonia (R00256, EC 3.5.1.2). Catalysed by glutaminase: ETAF_2602, ETAF_0231.
* 2-Oxoglutarate => L-Glutamate. L-Alanine + 2-Oxoglutarate <=> Pyruvate + L-Glutamate (R00258, EC 2.6.1.2). Catalysed by alanine-synthesizing transaminase: ETAF_2162.
* 2-Oxoglutarate => L-Glutamate. L-Aspartate + 2-Oxoglutarate <=> Oxaloacetate + L-Glutamate (R00355, EC 2.6.1.1). Catalysed by aspartate aminotransferase: ETAF_1149.

[Modules complete in this genome]
* Ornithine biosynthesis, glutamate => ornithine (M00028)
* Arginine biosynthesis, ornithine => arginine (M00844)
